A KEGG organism pathway
Organism: Microbacterium triticisoli (Prokaryotes > Bacteria > Actinomycetota > Microbacterium)
Projected from a reference pathway through KEGG orthologs, so not all of it need apply to this organism.
Only part of this genome's gene assignments is listed here.

[Reactions]
D-Glucose 1-phosphate => UDP-glucose. UTP + D-Glucose 1-phosphate <=> Diphosphate + UDP-glucose (R00289, EC 2.7.7.9). Catalysed by UTP--glucose-1-phosphate uridylyltransferase: galU (OED01_04480).
D-Glucose 1-phosphate <=> D-Glucose 6-phosphate (R08639, EC 5.4.2.2). Catalysed by phosphoglucomutase: pgm (OED01_02365).
D-Glucose => D-Glucose 6-phosphate. ATP + D-Glucose <=> ADP + D-Glucose 6-phosphate (R00299, EC 2.7.1.2). Catalysed by glucokinase: OED01_01040.
alpha,alpha'-Trehalose 6-phosphate => alpha,alpha-Trehalose. alpha,alpha'-Trehalose 6-phosphate + H2O <=> alpha,alpha-Trehalose + Orthophosphate (R02778, EC 3.1.3.12). Catalysed by trehalose 6-phosphate phosphatase: otsB (OED01_06700).
Cellobiose => 6-Phospho-beta-D-glucosyl-(1,4)-D-glucose. Protein N(pi)-phospho-L-histidine + Cellobiose <=> Protein histidine + 6-Phospho-beta-D-glucosyl-(1,4)-D-glucose (R11172, EC 2.7.1.205). Catalysed by cellobiose PTS system EIIB component: OED01_10825.

This pathway is Starch and sucrose metabolism - Microbacterium triticisoli.
KEGG pathway mimz00500
Class: Metabolism > Carbohydrate metabolism
